Organism: Ciceribacter thiooxidans F43B, genome GCF_014126615.1 (Alphaproteobacteria); 6 of 9 orthologous groups of one pathway present.

- UbiA, 4-hydroxybenzoate polyprenyltransferase (COG0382; EC 2.5.1.39): H4I97_RS12965 (WP_182305081.1, 317 aa)
- UbiD, 3-polyprenyl-4-hydroxybenzoate decarboxylase catalytic subunit (COG0043; EC 4.1.1.98): H4I97_RS13760 (WP_182305229.1, 502 aa)
- UbiX, 3-polyprenyl-4-hydroxybenzoate decarboxylase partner subunit (COG0163; EC 2.5.1.129): H4I97_RS13755 (WP_182305228.1, 190 aa)
- UbiH, 2-polyprenyl-6-methoxyphenol hydroxylase (COG0654; EC 1.14.13.240): H4I97_RS07745 (WP_182307321.1, 411 aa), H4I97_RS08455 (WP_182307447.1, 387 aa), H4I97_RS17710 (WP_182305896.1, 405 aa), H4I97_RS19775 (WP_182308583.1, 540 aa), H4I97_RS24290 (WP_182308245.1, 411 aa)
- AarF, Probable protein kinase of UbiI (COG0661): H4I97_RS15680 (WP_182305560.1, 524 aa), H4I97_RS18560 (WP_182308350.1, 532 aa)
- UbiG, 2-polyprenyl-6-hydroxyphenol methylase (COG2227; EC 2.1.1.222): H4I97_RS00995 (WP_182306124.1, 254 aa), H4I97_RS15650 (WP_182307677.1, 196 aa), H4I97_RS22510 (WP_244658830.1, 262 aa), H4I97_RS23175 (WP_182308043.1, 255 aa)
Not found in this genome: UbiC (COG3161), COQ7 (COG2941), COQ4 (COG5031)

Pathway or system: Ubiquinone biosynthesis.
